2686091.3 (emmamglass/ProbioticsAndWomensHealth): Tyrosine metabolism
Organism: Virgibacillus ihumii
9 reactions and 22 genes.
The model file names no subsystems; reactions are grouped by the subsystem or pathway that their identifiers have in BiGG, VMH, KEGG or MetaCyc, so a group may be only a fragment of its pathway.
The model names genes by KEGG entries, such as roa:Pd630_LPD00219. These are probably homologs, not this organism's own genes.

reaction | equation | compartment | EC | gene rule | PMID
3-Hydroxyphenylacetate,NADH:oxygen oxidoreductase (3-hydroxylating) | 3-Hydroxyphenylacetate + NADH + O2 + H+ => Homoprotocatechuate + H2O + NAD | cytosol | 1.14.13.3, 1.14.14.9 | roa:Pd630_LPD00219 or vim:GWK91_09765 or bfd:NCTC4823_00782 or rue:DT065_13750 or panc:E2636_17240 | -
4-hydroxyphenylacetate,NADH:oxygen oxidoreductase (3-hydroxylating) | 4-Hydroxyphenylacetate + NADH + O2 + H+ => Homoprotocatechuate + H2O + NAD | cytosol | 1.14.13.3, 1.14.14.9 | roa:Pd630_LPD00219 or vim:GWK91_09765 or bfd:NCTC4823_00782 or rue:DT065_13750 or panc:E2636_17240 | -
3-Fumarylpyruvate Fumarylhydrolase | 3-Fumarylpyruvate + H2O => Pyruvate + H+ + Fumarate | cytosol | 3.7.1.-, 3.7.1.20, 3.7.1.5 | ptb:DER53_14340 or aqt:FN924_17550 or bstl:BBJ41_22450 | -
rxn02885 | 2-Oxohept-3-enedioate <=> 2-Hydroxyhepta-2,4-dienedioate | cytosol | 5.3.2.M1, 5.3.3.- | vil:CFK37_10940 or vil:CFK37_10935 | -
3,4-Dihydroxyphenylglycolaldehyde Reductase | 3,4-Dihydroxymandelaldehyde + NADH + H+ <=> 3,4-Dihydroxyphenylethyleneglycol + NAD | cytosol | 1.1.1.1 | jar:G7057_00280 or bcf:bcf_11145 or bal:BACI_c34570 or lao:AOX59_09150 or ene:ENT_01630 or efa:EF0111 or btt:HD73_2858 | -
5-carboxymethyl-2-hydroxymuconic-semialdehyde:NAD+ oxidoreductase | 5-Carboxymethyl-2-hydroxymuconic semialdehyde + H2O + NAD <=> NADH + 2 H+ + 5-Carboxymethyl-2-hydroxymuconate | cytosol | 1.1.1.312, 1.2.1.45, 1.2.1.60 | vil:CFK37_10885 | -
5-Carboxymethyl-2-Hydroxymuconate Delta2,Delta4-2-Oxo,Delta3-Isomerase | 5-Carboxymethyl-2-hydroxymuconate <=> 5-Carboxy-2-oxohept-3-enedioate | cytosol | 5.3.3.10 | rpi:Rpic_1956 | -
5-Oxopent-3-ene-1,2,5-tricarboxylate carboxy-lyase | H+ + 5-Carboxy-2-oxohept-3-enedioate => 2-Hydroxyhepta-2,4-dienedioate + CO2 | cytosol | 4.1.1.68 | vil:CFK37_10940 or vil:CFK37_10935 | -
L-Tyrosine:NAD+ oxidoreductase (deaminating) | H2O + NAD + L-Tyrosine <=> NADH + NH3 + H+ + p-hydroxyphenylpyruvate | cytosol | 1.4.1.20 | bfd:NCTC4823_03400 or panc:E2636_08200 or ag:BAA08816 | -

Genes: roa:Pd630_LPD00219, vim:GWK91_09765, bfd:NCTC4823_00782, rue:DT065_13750, panc:E2636_17240, rpi:Rpic_1956, ptb:DER53_14340, aqt:FN924_17550, bstl:BBJ41_22450, vil:CFK37_10940, vil:CFK37_10935, jar:G7057_00280, bcf:bcf_11145, bal:BACI_c34570, lao:AOX59_09150, ene:ENT_01630, efa:EF0111, btt:HD73_2858, vil:CFK37_10885, bfd:NCTC4823_03400, panc:E2636_08200, ag:BAA08816